UMP biosynthesis via salvage pathway in Alkalibaculum bacchi

Class: Pyrimidine metabolism. Proteins placed by automatic annotation (unreviewed entries).

Sub-pathway: UMP from uracil
Step 1 of 1: uracil phosphoribosyltransferase (EC 2.4.2.9). Genes: upp (DES36_10681, A0A366I937)
  UMP + diphosphate = 5-phospho-alpha-D-ribose 1-diphosphate + uracil [RHEA:13017]
